Organism: Apophysomyces ossiformis. Proteins placed by automatic annotation (unreviewed entries).

Member: ribonucleoside-diphosphate reductase (EC 1.17.4.1). Genes: RRM1 (EC973_006188, A0A8H7BTL4), CDC22 (EC973_004241, A0A8H7ETC0)
  a 2'-deoxyribonucleoside 5'-diphosphate + [thioredoxin]-disulfide + H2O = a ribonucleoside 5'-diphosphate + [thioredoxin]-dithiol [RHEA:23252]

Pathway: DNA replication (genetic information processing) in Apophysomyces ossiformis.
